Organism: Quercus lobata
Source: MapMan bin assignment (PLAZA 5.0)

Genes assigned to this bin (1):
- LPPEPSILON2 (Phosphatidic acid phosphatase (PAP2) family protein)

MapMan bin: Lipid metabolism > glycerolipid biosynthesis > diacylglycerol > phosphatidate phosphatase (LPP-epsilon)
Identifier: 5.2.2.4
Parent bin: Lipid metabolism > glycerolipid biosynthesis > diacylglycerol
